Organism: Silvanigrella aquatica MWH-Nonnen-W8red, genome GCF_001907975.1 (Bdellovibrionota); 1 of 4 orthologous groups of one pathway present.

- TamB, Autotransporter translocation and assembly protein TamB (COG2911): AXG55_RS01350 (WP_148696356.1, 1345 aa)
Not found in this genome: FhaC (COG2831), Hia (COG5295), EstA (COG5571)

Pathway or system: Type V secretion system.
